Polypeptide chain elongation in Gossypium australe

Class: Protein biosynthesis. Proteins placed by automatic annotation (unreviewed entries).

Other members. Genes: fusA1 (EPI10_013301, A0A5B6URM5), fusA2 (EPI10_026024, A0A5B6W1Y6)
